Fatty acid biosynthesis in Desulfosporosinus orientis DSM 765

Class: Lipid metabolism. Proteins placed by automatic annotation (unreviewed entries).

Member: beta-ketoacyl-[acyl-carrier-protein] synthase III (EC 2.3.1.180); branched-chain beta-ketoacyl-[acyl-carrier-protein] synthase (EC 2.3.1.300). Genes: fabH (Desor_4705, G7WG15)
  malonyl-[ACP] + acetyl-CoA + H(+) = 3-oxobutanoyl-[ACP] + CO2 + CoA [RHEA:12080]
  2-methylpropanoyl-CoA + malonyl-[ACP] + H(+) = 4-methyl-3-oxopentanoyl-[ACP] + CO2 + CoA [RHEA:42268]
  3-methylbutanoyl-CoA + malonyl-[ACP] + H(+) = 5-methyl-3-oxohexanoyl-[ACP] + CO2 + CoA [RHEA:42272]
  (2S)-2-methylbutanoyl-CoA + malonyl-[ACP] + H(+) = (4S)-4-methyl-3-oxohexanoyl-[ACP] + CO2 + CoA [RHEA:42276]
Member: 3-oxoacyl-[acyl-carrier-protein] reductase (EC 1.1.1.100). Genes: Desor_4702 (G7WG12)
  a (3R)-hydroxyacyl-[ACP] + NADP(+) = a 3-oxoacyl-[ACP] + NADPH + H(+) [RHEA:17397]
Member: beta-ketoacyl-[acyl-carrier-protein] synthase I (EC 2.3.1.41); beta-ketoacyl-[acyl-carrier-protein] synthase II (EC 2.3.1.179). Genes: Desor_4699 (G7WEC7)
  a fatty acyl-[ACP] + malonyl-[ACP] + H(+) = a 3-oxoacyl-[ACP] + holo-[ACP] + CO2 [RHEA:22836]
  (9Z)-hexadecenoyl-[ACP] + malonyl-[ACP] + H(+) = 3-oxo-(11Z)-octadecenoyl-[ACP] + holo-[ACP] + CO2 [RHEA:55040]
Other members. Genes: Desor_1032 (G7W860), acpP (Desor_4701, G7WG11)
